Peptide metabolism in Megasphaera massiliensis NP3
Subsystem of AGORA2 Megasphaera massiliensis NP3, a genome-scale metabolic model of Megasphaera massiliensis NP3, version 2.01. It holds 18 reactions and 4 genes.
Reactions are grouped by the subsystem they have in other AGORA2 strains.

1. Hydrolysis of L-alanyl-L-aspartate, EC 3.4.11.23
   L-alanyl-L-aspartate + H2O ⇌ L-alanine + L-aspartate  (cytoplasm)
   Genes: TX77_RS11110 or TX77_RS08425 or TX77_RS08820 or TX77_RS03045

2. Hydrolysis of L-alanyl-L-glutamine, EC 3.4.11.23
   L-alanyl-L-glutamine + H2O ⇌ L-alanine + L-glutamine  (cytoplasm)
   Genes: TX77_RS11110 or TX77_RS08425 or TX77_RS08820 or TX77_RS03045

3. Hydrolysis of L-alanyl-L-glutamate, EC 3.4.11.23
   L-alanyl-L-glutamate + H2O ⇌ L-alanine + L-glutamate  (cytoplasm)
   Genes: TX77_RS11110 or TX77_RS08425 or TX77_RS08820 or TX77_RS03045

4. Hydrolysis of L-alanylglycine, EC 3.4.11.23
   L-alanylglycine + H2O ⇌ L-alanine + Glycine  (cytoplasm)
   Genes: TX77_RS11110 or TX77_RS08425 or TX77_RS08820 or TX77_RS03045

5. Hydrolysis of L-alanyl-L-histidine, EC 3.4.11.23
   L-alanyl-L-histidine + H2O ⇌ L-alanine + L-histidine  (cytoplasm)
   Genes: TX77_RS11110 or TX77_RS08425 or TX77_RS08820 or TX77_RS03045

6. Hydrolysis of L-alanyl-L-leucine, EC 3.4.11.23
   L-alanyl-L-leucine + H2O ⇌ L-alanine + L-leucine  (cytoplasm)
   Genes: TX77_RS11110 or TX77_RS08425 or TX77_RS08820 or TX77_RS03045

7. Hydrolysis of L-alanyl-L-threonine, EC 3.4.11.23
   L-alanyl-L-threonine + H2O ⇌ L-alanine + L-threonine  (cytoplasm)
   Genes: TX77_RS11110 or TX77_RS08425 or TX77_RS08820 or TX77_RS03045

8. Hydrolysis of L-methionyl-L-alanine, EC 3.4.11.23
   H2O + L-methionyl-L-alanine ⇌ L-alanine + L-methionine  (cytoplasm)
   Genes: TX77_RS11110 or TX77_RS08425 or TX77_RS08820 or TX77_RS03045

9. Hydrolysis of Glycyl-L-methionine, EC 3.4.11.23
   Glycyl-L-methionine + H2O ⇌ Glycine + L-methionine  (cytoplasm)
   Genes: TX77_RS11110 or TX77_RS08425 or TX77_RS08820 or TX77_RS03045

10. Hydrolysis of Glycyl-L-asparagine, EC 3.4.11.23
   Glycyl-L-asparagine + H2O ⇌ L-asparagine + Glycine  (cytoplasm)
   Genes: TX77_RS11110 or TX77_RS08425 or TX77_RS08820 or TX77_RS03045

11. Hydrolysis of Glycyl-L-aspartate, EC 3.4.11.23
   Glycyl-L-aspartate + H2O ⇌ L-aspartate + Glycine  (cytoplasm)
   Genes: TX77_RS11110 or TX77_RS08425 or TX77_RS08820 or TX77_RS03045

12. Hydrolysis of Glycyl-L-glutamine, EC 3.4.11.23
   Glycyl-L-glutamine + H2O ⇌ L-glutamine + Glycine  (cytoplasm)
   Genes: TX77_RS11110 or TX77_RS08425 or TX77_RS08820 or TX77_RS03045

13. Hydrolysis of Glycyl-L-glutamate, EC 3.4.11.23
   Glycyl-L-glutamate + H2O ⇌ L-glutamate + Glycine  (cytoplasm)
   Genes: TX77_RS11110 or TX77_RS08425 or TX77_RS08820 or TX77_RS03045

14. Hydrolysis of Glycylleucine, EC 3.4.11.2
   Glycylleucine + H2O ⇌ Glycine + L-leucine  (cytoplasm)
   Genes: TX77_RS11110 or TX77_RS08425 or TX77_RS08820 or TX77_RS03045

15. Hydrolysis of Glycylphenylalanine, EC 3.4.11.2
   Glycylphenylalanine + H2O ⇌ Glycine + L-phenylalanine  (cytoplasm)
   Genes: TX77_RS11110 or TX77_RS08425 or TX77_RS08820 or TX77_RS03045

16. Hydrolysis of Prolylglycine, EC 3.4.13.18
   Glycylproline + H2O ⇌ Glycine + L-proline  (cytoplasm)
   Genes: TX77_RS11110 or TX77_RS08425 or TX77_RS08820 or TX77_RS03045

17. Hydrolysis of Glycyl-L-tyrosine, EC 3.4.11.23
   Glycyl-L-tyrosine + H2O ⇌ Glycine + L-tyrosine  (cytoplasm)
   Genes: TX77_RS11110 or TX77_RS08425 or TX77_RS08820 or TX77_RS03045

18. Gly-Cys aminopeptidase
   Gly-Cys + H2O → L-cysteine + Glycine  (cytoplasm)
   Genes: TX77_RS11110 or TX77_RS08425 or TX77_RS08820 or TX77_RS03045